# Degradation of flavonoids - Rhodoferax ferrireducens
KEGG pathway rfr00946
Organism: Rhodoferax ferrireducens (Prokaryotes > Bacteria > Betaproteobacteria > Rhodoferax)
Projected from a reference pathway through KEGG orthologs, so not all of it need apply to this organism.
Class: Metabolism > Biosynthesis of other secondary metabolites

[Reactions]
- Daidzin => Daidzein. Daidzin + H2O <=> Daidzein + beta-D-Glucose (R13051, EC 3.2.1.21). Catalysed by beta-glucosidase: Rfer_1113; beta-glucosidase: Rfer_1102, Rfer_1111.
- Genistin => Genistein. Genistin + H2O <=> Genistein + beta-D-Glucose (R13052, EC 3.2.1.21). Catalysed by beta-glucosidase: Rfer_1113; beta-glucosidase: Rfer_1102, Rfer_1111.
- Isoquercitrin => Quercetin. Isoquercitrin + H2O <=> Quercetin + beta-D-Glucose (R13065, EC 3.2.1.21). Catalysed by beta-glucosidase: Rfer_1113; beta-glucosidase: Rfer_1102, Rfer_1111.
- Naringenin 7-O-beta-D-glucoside => Naringenin. Naringenin 7-O-beta-D-glucoside + H2O <=> Naringenin + beta-D-Glucose (R13081, EC 3.2.1.21). Catalysed by beta-glucosidase: Rfer_1113; beta-glucosidase: Rfer_1102, Rfer_1111.
